Predicted complex PITRM1-TEKT3
Organism: Homo sapiens
Complex Portal accession: CPX-16770

Components:
PITRM1 (Presequence protease, mitochondrial, UniProt Q5JRX3)
TEKT3 (Tektin-3, UniProt Q9BXF9)

hu.MAP: huMAP3_02777.1
Evidence: machine learning method evidence used in automatic assertion (ECO:0008004)